Carbohydrate-active enzymes of one genome, by CAZy family (locus or protein name [GenBank protein]).
Glycoside Hydrolases (GH) in 5 proteins; GlycosylTransferases (GT) in 9 proteins; Carbohydrate Esterases (CE) in 1 proteins; Carbohydrate-Binding Modules (CBM) in 5 proteins

GH77 (1): O1W69_04450 [XHF36663.1]
GH171 (1): O1W69_01695 [XHF37122.1]
GHnc (1): O1W69_03330 [XHF36453.1]
GT5 (1): O1W69_02520 (GlgA) [XHF37273.1]
GT19 (1): O1W69_02675 (LpxB) [XHF37302.1]
GT28 (1): O1W69_02320 (MurG) [XHF37234.1]
GT30 (1): O1W69_05255 (WaaA) [XHF36809.1]
GT35 (1): O1W69_04545 [XHF36682.1]
GT44 (2): O1W69_04995 [XHF36762.1]; O1W69_05000 [XHF36763.1]
GT119 (2): O1W69_02115 [XHF37198.1]; O1W69_02315 (FtsW) [XHF37233.1]
CE11 (1): O1W69_01065 (LpxC) [XHF37012.1]
CBM48+GH13 (2): O1W69_04190 [XHF36615.1]; O1W69_00125 (GlgB) [XHF36842.1]
CBM50 (2): O1W69_01720 [XHF37320.1]; O1W69_00745 [XHF36956.1]
CBM50+CBM50 (1): O1W69_02310 [XHF37232.1]

The entry described above is Chlamydia sp. 12-01.